Pathway: Phenylalanine, tyrosine and tryptophan biosynthesis - Schistocerca gregaria (desert locust)
KEGG pathway sgre00400
Organism: Schistocerca gregaria (desert locust) (Eukaryotes > Animals > Insects > other Insecta)
The steps and any description are KEGG's general ones. This genome's genes are matched to them by orthology.
Class: Metabolism > Amino acid metabolism

## Reactions
- Phosphoenolpyruvate + D-Erythrose 4-phosphate => 2-Dehydro-3-deoxy-D-arabino-heptonate 7-phosphate. Phosphoenolpyruvate + D-Erythrose 4-phosphate + H2O <=> 2-Dehydro-3-deoxy-D-arabino-heptonate 7-phosphate + Orthophosphate (R01826, EC 2.5.1.54). Catalysed by 3-deoxy-7-phosphoheptulonate synthase: 126313399.
- 5-O-(1-Carboxyvinyl)-3-phosphoshikimate => Chorismate. 5-O-(1-Carboxyvinyl)-3-phosphoshikimate <=> Chorismate + Orthophosphate (R01714, EC 4.2.3.5). Catalysed by chorismate synthase: 126313361.
- Phenylpyruvate <=> L-Phenylalanine. L-Phenylalanine + 2-Oxoglutarate <=> Phenylpyruvate + L-Glutamate (R00694, EC 2.6.1.1, 2.6.1.5). Catalysed by tyrosine aminotransferase: Tat (126333363); aspartate aminotransferase, cytoplasmic: 126311233, 126354089, 126354736, 126354737, 126354849, 126355781, Got1 (126356262); aspartate aminotransferase, mitochondrial: Got2 (126272037), 126319940.
- 3-(4-Hydroxyphenyl)pyruvate <=> L-Tyrosine. L-Tyrosine + 2-Oxoglutarate <=> 3-(4-Hydroxyphenyl)pyruvate + L-Glutamate (R00734, EC 2.6.1.1, 2.6.1.5). Catalysed by tyrosine aminotransferase: Tat; aspartate aminotransferase, cytoplasmic: 126311233, 126354089, 126354736, 126354737, 126354849, 126355781, Got1; aspartate aminotransferase, mitochondrial: Got2, 126319940.
- L-Phenylalanine => L-Tyrosine. Tetrahydrobiopterin + L-Phenylalanine + Oxygen <=> Dihydrobiopterin + L-Tyrosine + H2O (R01795, EC 1.14.16.1). Catalysed by phenylalanine-4-hydroxylase: 126269845.
